Organism: Beta vulgaris
Source: MapMan bin assignment (PLAZA 5.0)

Genes assigned to this bin (1):
- EL10Ac9g22869

MapMan bin: Protein modification > glycosylation > N-linked glycosylation > dolichol-phosphate-linked oligosaccharide precursor assembly > beta-1,4-mannosyl-transferase (ALG1)
Identifier: 18.1.1.4.3
Parent bin: Protein modification > glycosylation > N-linked glycosylation > dolichol-phosphate-linked oligosaccharide precursor assembly
